Glutathione metabolism in Photobacterium lutimaris

Class: Sulfur metabolism. Proteins placed by automatic annotation (unreviewed entries).

Member: glutathione gamma-glutamate hydrolase (EC 3.4.19.13); gamma-glutamyltransferase (EC 2.3.2.2). Genes: ggt (C9I99_23945, A0A2T3IPA4)
  glutathione + H2O = L-cysteinylglycine + L-glutamate [RHEA:28807]
  an S-substituted glutathione + H2O = an S-substituted L-cysteinylglycine + L-glutamate [RHEA:59468]
  an N-terminal (5-L-glutamyl)-[peptide] + an alpha-amino acid = 5-L-glutamyl amino acid + an N-terminal L-alpha-aminoacyl-[peptide] [RHEA:23904]
